L-histidine biosynthesis in Algoriphagus halophilus

Class: Amino-acid biosynthesis. Proteins placed by automatic annotation (unreviewed entries).

Sub-pathway: L-histidine from 5-phospho-alpha-D-ribose 1-diphosphate
Step 1 of 9: ATP phosphoribosyltransferase (EC 2.4.2.17). Genes: hisG (SAMN05444394_1122, A0A1N6DLW4)
  1-(5-phospho-beta-D-ribosyl)-ATP + diphosphate = 5-phospho-alpha-D-ribose 1-diphosphate + ATP [RHEA:18473]
Step 3 of 9: phosphoribosyl-AMP cyclohydrolase (EC 3.5.4.19); phosphoribosyl-ATP diphosphatase (EC 3.6.1.31). Genes: hisI (SAMN05444394_3796, A0A1N6HF28)
  1-(5-phospho-beta-D-ribosyl)-5'-AMP + H2O = 1-(5-phospho-beta-D-ribosyl)-5-[(5-phospho-beta-D-ribosylamino)methylideneamino]imidazole-4-carboxamide [RHEA:20049]
  1-(5-phospho-beta-D-ribosyl)-ATP + H2O = 1-(5-phospho-beta-D-ribosyl)-5'-AMP + diphosphate + H(+) [RHEA:22828]
Step 4 of 9: 1-(5-phosphoribosyl)-5-[(5-phosphoribosylamino)methylideneamino]imidazole-4-carboxamide isomerase (EC 5.3.1.16). Genes: hisA (SAMN05444394_2797, A0A1N6FX12), hisA (SAMN05444394_3794, A0A1N6HES1)
  1-(5-phospho-beta-D-ribosyl)-5-[(5-phospho-beta-D-ribosylamino)methylideneamino]imidazole-4-carboxamide = 5-[(5-phospho-1-deoxy-D-ribulos-1-ylimino)methylamino]-1-(5-phospho-beta-D-ribosyl)imidazole-4-carboxamide [RHEA:15469]
Step 5 of 9: imidazole glycerol-phosphate synthase (EC 4.3.2.10). Genes: hisF (SAMN05444394_3795, A0A1N6HFG3)
  5-[(5-phospho-1-deoxy-D-ribulos-1-ylimino)methylamino]-1-(5-phospho-beta-D-ribosyl)imidazole-4-carboxamide + L-glutamine = D-erythro-1-(imidazol-4-yl)glycerol 3-phosphate + 5-amino-1-(5-phospho-beta-D-ribosyl)imidazole-4-carboxamide + L-glutamate + H(+) [RHEA:24793]
Step 5 of 9: imidazole glycerol-phosphate synthase (EC 4.3.2.10); glutaminase (EC 3.5.1.2). Genes: hisH (SAMN05444394_3793, A0A1N6HEQ0)
  5-[(5-phospho-1-deoxy-D-ribulos-1-ylimino)methylamino]-1-(5-phospho-beta-D-ribosyl)imidazole-4-carboxamide + L-glutamine = D-erythro-1-(imidazol-4-yl)glycerol 3-phosphate + 5-amino-1-(5-phospho-beta-D-ribosyl)imidazole-4-carboxamide + L-glutamate + H(+) [RHEA:24793]
  L-glutamine + H2O = L-glutamate + NH4(+) [RHEA:15889]
Step 6 of 9: imidazoleglycerol-phosphate dehydratase (EC 4.2.1.19); histidinol-phosphatase (EC 3.1.3.15). Genes: hisB (SAMN05444394_1119, A0A1N6DLU4)
  D-erythro-1-(imidazol-4-yl)glycerol 3-phosphate = 3-(imidazol-4-yl)-2-oxopropyl phosphate + H2O [RHEA:11040]
  L-histidinol phosphate + H2O = L-histidinol + phosphate [RHEA:14465]
Step 7 of 9: histidinol-phosphate transaminase (EC 2.6.1.9). Genes: hisC (SAMN05444394_1120, A0A1N6DLW8)
  L-histidinol phosphate + 2-oxoglutarate = 3-(imidazol-4-yl)-2-oxopropyl phosphate + L-glutamate [RHEA:23744]
Step 9 of 9: histidinol dehydrogenase (EC 1.1.1.23). Genes: hisD (SAMN05444394_1121, A0A1N6DLV2)
  L-histidinol + 2 NAD(+) + H2O = L-histidine + 2 NADH + 3 H(+) [RHEA:20641]
